Organism: Brachypodium distachyon
Source: MapMan bin assignment (PLAZA 5.0)

Secondary modifications (2):
LOC100835277, LOC100831811

Methylthioalkylmalate isomerase heterodimer (2):
- LOC100844388 (3-isopropylmalate dehydratase large subunit, chloroplastic)
- LOC100844678 (3-isopropylmalate dehydratase small subunit 3)

Methylthioalkylmalate dehydrogenase (1):
- LOC100835182 (3-isopropylmalate dehydrogenase 2, chloroplastic)

Benzenic and indolic core structure (2):
- LOC100844404 (tyrosine N-monooxygenase)
- LOC100844710 (tyrosine N-monooxygenase)

Gamma-glutamyl peptidase (3):
LOC100832775, LOC100824869, LOC100831672

MapMan bin: Clade-specific metabolism > Brassicaceae > glucosinolate biosynthesis
Identifier: 30.1.1
Parent bin: Clade-specific metabolism > Brassicaceae
Child terms with annotated genes: Clade-specific metabolism > Brassicaceae > glucosinolate biosynthesis > secondary modifications (2); Clade-specific metabolism > Brassicaceae > glucosinolate biosynthesis > methylthioalkylmalate isomerase heterodimer (2); Clade-specific metabolism > Brassicaceae > glucosinolate biosynthesis > methylthioalkylmalate dehydrogenase (IPMDH) (1); Clade-specific metabolism > Brassicaceae > glucosinolate biosynthesis > benzenic and indolic core structure (2); Clade-specific metabolism > Brassicaceae > glucosinolate biosynthesis > gamma-glutamyl peptidase (3)
